Organism: Actinomadura rubteroloni. Proteins placed by automatic annotation (unreviewed entries).

Member: N-acetylmuramic acid 6-phosphate etherase (EC 4.2.1.126). Genes: murQ (BTM25_14360, A0A2P4UPQ3)
  N-acetyl-D-muramate 6-phosphate + H2O = N-acetyl-D-glucosamine 6-phosphate + (R)-lactate [RHEA:26410]

Pathway: N-acetylmuramate degradation (amino-sugar metabolism) in Actinomadura rubteroloni.
